Candida_intermedia (sint-GEM): Sulfur metabolism
Organism: Sungouiella intermedia
12 reactions and 10 genes.

1. ATP adenylyltransferase (r_0223), EC 2.7.7.5, 2.7.7.53
   ADP + GTP + H+ → P1-(5'-adenosyl),P4-(5'-guanosyl) tetraphosphate + phosphate  (cytoplasm)
   Genes: YDR530C
   MetaNetX MNXR136085

2. ATP adenylyltransferase (r_0224), EC 2.7.7.5, 2.7.7.53
   GDP + GTP + H+ → P(1),P(4)-bis(5'-guanosyl) tetraphosphate + phosphate  (cytoplasm)
   Genes: YDR530C
   MetaNetX MNXR96127

3. O-acetylhomoserine (thiol)-lyase (r_0812), EC 2.5.1.47, 2.5.1.49
   methanethiol + O-acetyl-L-homoserine → acetate + H+ + L-methionine  (cytoplasm)
   Genes: YLR303W
   Evidence: PMID 15042590
   KEGG R00651; MetaNetX MNXR95634

4. sulfate adenylyltransferase (r_1025), EC 2.7.7.4
   ATP + H+ + sulphate → 5'-adenylyl sulfate + diphosphate  (cytoplasm)
   Genes: YJR010W
   Evidence: PMID 197388
   KEGG R00529; MetaNetX MNXR104240

5. adenylyl-sulfate kinase (r_0154), EC 2.7.1.25
   5'-adenylyl sulfate + ATP → 3'-phospho-5'-adenylyl sulfate + ADP + H+  (cytoplasm)
   Genes: YKL001C
   Evidence: PMID 1654509
   KEGG R00509; MetaNetX MNXR95159

6. phosphoadenylyl-sulfate reductase (thioredoxin) (r_0883), EC 1.8.4.8
   3'-phospho-5'-adenylyl sulfate + TRX1 → adenosine 3',5'-bismonophosphate + 2 H+ + sulphite + TRX1 disulphide  (cytoplasm)
   Genes: YGR209C and YPR167C
   Evidence: PMID 2203779
   MetaNetX MNXR137297

7. 3',5'-bisphosphate nucleotidase (r_0032), EC 3.1.3.7
   adenosine 3',5'-bismonophosphate + H2O → AMP + phosphate  (cytoplasm)
   Genes: YOL064C
   Evidence: PMID 7809627
   KEGG R00188; MetaNetX MNXR96321

8. sulfite reductase (NADPH2) (r_1027), EC 1.8.1.2
   5 H+ + 3 NADPH + sulphite → 3 H2O + hydrogen sulfide + 3 NADP(+)  (cytoplasm)
   Genes: YFR030W and YJR137C
   MetaNetX MNXR104650

9. cysteine synthase (r_0312), EC 2.5.1.47, 2.5.1.49
   hydrogen sulfide + O-acetyl-L-serine → acetate + H+ + L-cysteine  (cytoplasm)
   Genes: YLR303W
   Evidence: PMID 21623372, 7765825
   KEGG R00897; MetaNetX MNXR97007

10. cystathionine gamma-synthase (r_0311), EC 2.5.1.48
   L-cysteine + O-acetyl-L-homoserine → acetate + H+ + L-cystathionine  (cytoplasm)
   Genes: YML082W
   Evidence: PMID 10821189
   KEGG R03217; MetaNetX MNXR95637

11. O-acetylhomoserine (thiol)-lyase (r_0813), EC 2.5.1.47, 2.5.1.49
   hydrogen sulfide + O-acetyl-L-homoserine → acetate + H+ + L-homocysteine  (cytoplasm)
   Genes: YLR303W
   Evidence: PMID 15042590
   KEGG R01287; MetaNetX MNXR95631

12. sulfate adenylyltransferase (ADP) (r_1026), EC 2.7.7.5, 2.7.7.53
   ADP + H+ + sulphate → 5'-adenylyl sulfate + phosphate  (cytoplasm)
   Genes: YDR530C
   Evidence: PMID 2556364
   KEGG R00530; MetaNetX MNXR104444